A KEGG organism pathway
Organism: Aeropyrum camini (Prokaryotes > Archaea > Thermoproteota > Aeropyrum)
The steps and any description are KEGG's general ones. This genome's genes are matched to them by orthology.
Only part of this genome's gene assignments is listed here.

## Reactions
  L-Tyrosine <=> 3-(4-Hydroxyphenyl)pyruvate. L-Tyrosine + 2-Oxoglutarate <=> 3-(4-Hydroxyphenyl)pyruvate + L-Glutamate (R00734, EC 2.6.1.1). Catalysed by aspartate aminotransferase: aspC (ACAM_0499), aspC (ACAM_1406).
  L-Tyrosine => Tyramine. L-Tyrosine <=> Tyramine + CO2 (R00736, EC 4.1.1.25). Catalysed by tyrosine decarboxylase / aspartate 1-decarboxylase: ACAM_0297.

Name of this pathway: Tyrosine metabolism - Aeropyrum camini
KEGG pathway acj00350
Class: Metabolism > Amino acid metabolism
